One subsystem of Gut microbiome atlas model msp_0816c, a genome-scale metabolic model of unclassified Lachnospiraceae (metagenomic species pangenome msp_0816c): 10 reactions.
The model file names no subsystems; reactions are grouped by the subsystem or pathway that their identifiers have in BiGG, VMH, KEGG or MetaCyc, so a group may be only a fragment of its pathway.

reaction | equation | compartment | EC | gene rule | PMID
GTP 7,8-8,9-dihydrolase | H2O + GTP -> Formamidopyrimidine nucleoside triphosphate | cytosol | 3.5.4.16 | - | -
Formamidopyrimidine nucleoside triphosphate 7,8-8,9-dihydrolase | H2O + Formamidopyrimidine nucleoside triphosphate <-> Formate + H+ + 2,5-Diaminopyrimidine nucleoside triphosphate | cytosol | 3.5.4.16 | - | -
GTP 7,8-8,9-dihydrolase | 2,5-Diaminopyrimidine nucleoside triphosphate <-> 2,5-Diamino-6-(5'-triphosphoryl-3',4'-trihydroxy-2'-oxopentyl)- amino-4-oxopyrimidine | cytosol | 3.5.4.16, 6.-.-.- | - | -
2-Amino-4-hydroxy-6-(erythro-1,2,3-trihydroxypropyl) | 2,5-Diamino-6-(5'-triphosphoryl-3',4'-trihydroxy-2'-oxopentyl)- amino-4-oxopyrimidine -> H2O + 7,8-Dihydroneopterin 3'-triphosphate | cytosol | 3.5.4.16 | - | -
chorismate:L-glutamine aminotransferase | L-Glutamine + Chorismate -> L-Glutamate + ADC | cytosol | 2.6.1.85 | - | -
Tetrahydrofolate:L-glutamate gamma-ligase (ADP-forming) | ATP + L-Glutamate + Tetrahydrofolate -> ADP + Phosphate + H+ + THF-L-glutamate | cytosol | 6.3.2.17 | - | -
7,8-dihydropteroate:L-glutamate ligase (ADP-forming) | ATP + L-Glutamate + Dihydropteroate -> ADP + Phosphate + H+ + Dihydrofolate | cytosol | 6.3.2.12, 6.3.2.17 | - | -
2-Amino-4-hydroxy-6-hydroxymethyl-7,8-dihydropteridine:4- | ABEE + 6-hydroxymethyl dihydropterin -> H2O + Dihydropteroate | cytosol | 2.5.1.15 | - | -
ATP:2-amino-4-hydroxy-6-hydroxymethyl-7,8-dihydropteridine | ATP + 6-hydroxymethyl dihydropterin -> AMP + 2-Amino-4-hydroxy-6-hydroxymethyl-7-8-dihydropteridinediphosphate | cytosol | 2.7.6.3 | - | -
2-Amino-4-hydroxy-6-hydroxymethyl-7,8-dihydropteridine- | ABEE + 2-Amino-4-hydroxy-6-hydroxymethyl-7-8-dihydropteridinediphosphate -> PPi + Dihydropteroate | cytosol | 2.5.1.15 | - | -

Subsystem: Folate biosynthesis